Tetrahydrofolate biosynthesis in Bipolaris zeicola 26-R-13

Class: Cofactor biosynthesis. Proteins placed by automatic annotation (unreviewed entries).

Sub-pathway: 4-aminobenzoate from chorismate
Step 1 of 2: aminodeoxychorismate synthase (EC 2.6.1.85). Genes: COCCADRAFT_22130 (W6YLZ7)
  chorismate + L-glutamine = 4-amino-4-deoxychorismate + L-glutamate [RHEA:11672]

Sub-pathway: 7,8-dihydrofolate from 2-amino-4-hydroxy-6-hydroxymethyl-7,8-dihydropteridine diphosphate and 4-aminobenzoate
Step 1 of 2: dihydropteroate synthase (EC 2.5.1.15); 2-amino-4-hydroxy-6-hydroxymethyldihydropteridine diphosphokinase (EC 2.7.6.3); dihydroneopterin aldolase (EC 4.1.2.25). Genes: COCCADRAFT_34117 (W6YLN7)
  (7,8-dihydropterin-6-yl)methyl diphosphate + 4-aminobenzoate = 7,8-dihydropteroate + diphosphate [RHEA:19949]
  6-hydroxymethyl-7,8-dihydropterin + ATP = (7,8-dihydropterin-6-yl)methyl diphosphate + AMP + H(+) [RHEA:11412]
  7,8-dihydroneopterin = 6-hydroxymethyl-7,8-dihydropterin + glycolaldehyde [RHEA:10540]

Not placed at a step:
Other members. Genes: COCCADRAFT_86133 (W6YCB8)
